GMP biosynthesis in Cenarchaeum symbiosum A

Class: Purine metabolism. Proteins placed by automatic annotation (unreviewed entries).

Sub-pathway: GMP from XMP (L-Gln route)
Step 1 of 1: GMP synthase (glutamine-hydrolyzing) (EC 6.3.5.2). Genes: guaA (CENSYa_2003, A0RZ40)
  XMP + L-glutamine + ATP + H2O = GMP + L-glutamate + AMP + diphosphate + 2 H(+) [RHEA:11680]
